Pathway: Mineral absorption - Chlorocebus sabaeus (green monkey)
KEGG pathway csab04978
Organism: Chlorocebus sabaeus (green monkey) (Eukaryotes > Animals > Mammals > Primates)
Genes are placed on KEGG's reference pathway by orthology. The organism may not use every step.
Class: Organismal Systems > Digestive system

Minerals are one of the five fundamental groups of nutrients needed to sustain life. Of the minerals, calcium plays innumerable roles in our bodies, serving as a main component of bone as well as an intracellular messenger in muscle contraction/relaxation, neural networks, the immune system, and endocrine/exocrine cells. Iron, copper, and other metals are required for redox reactions (as cofactors) and for oxygen transport and binding (in hemoglobin and myoglobin). Many enzymes require specific metal atoms to complete their catalytic functions. Animal tissues need moderate quantities of some elements (Ca, P, K, Na, Mg, S, and Cl) and trace amounts of others (Mn, Fe, I, Co, Cr, Cu, Zn, and Se). The minerals are absorbed by either passive or active transport systems through the intestinal mucosa, often using specialized transport proteins, such as ferritin for Fe3+ and vitamin D-induced protein for calcium.

Interactions and regulation (reference wiring, genes placed by orthology):
* Calcitriol binds VDR.
* VDR induces expression of SLC34A3/SLC34A1/SLC34A2, TRPV6, S100G, ATP2B2 group (ATP2B2, ATP2B4, ATP2B3, ATP2B1) and SLC8A1/SLC8A3/SLC8A2.
* Calcium cation binds S100G.
* S100G dissociates from Calcium cation.
* Copper binds MT1X group (MT1X, 103226962 [MT1_2], 103233029 [MT1_2], 103233030 [MT1_2], 103233031 [MT1_2], 103233032 [MT1_2], 103233033 [MT1_2], 103233034 [MT1_2], 103233035 [MT1_2], 103233036 [MT1_2], 103233038 [MT1_2], 103233040 [MT1_2], 103233041 [MT1_2], 103233042 [MT1_2], 103233043 [MT1_2]).
* MT1X group binds Zinc cation.
* SLC40A1 binds HEPH/HEPHL1.
* Fe3+ binds TF.
* Copper binds ATOX1.

Genes:
* HMOX1 (103223230): heme oxygenase 1 [K00510; EC 1.14.14.18]
* 103226189: ferritin heavy chain pseudogene [K00522; EC 1.16.3.1]
* FTH1 (103241960): ferritin heavy chain 1 [K00522; EC 1.16.3.1]
* FXYD2 (103248564): FXYD domain containing ion transport regulator 2 [K01538]
* ATP1A4 (103223730): ATPase Na+/K+ transporting subunit alpha 4 [K01539; EC 7.2.2.13]
* ATP1A2 (103223733): ATPase Na+/K+ transporting subunit alpha 2 [K01539; EC 7.2.2.13]
* ATP1A1 (103224143): ATPase Na+/K+ transporting subunit alpha 1 [K01539; EC 7.2.2.13]
* ATP1A3 (103234751): ATPase Na+/K+ transporting subunit alpha 3 [K01539; EC 7.2.2.13]
* ATP1B1 (103230624): ATPase Na+/K+ transporting subunit beta 1 [K01540]
* ATP1B3 (103241560): ATPase Na+/K+ transporting subunit beta 3 [K01540]
* ATP1B2 (103242319): ATPase Na+/K+ transporting subunit beta 2 [K01540]
* ATP1B4 (103247357): ATPase Na+/K+ transporting family member beta 4 [K01540]
* TRPV6 (103227116): transient receptor potential cation channel subfamily V member 6 [K04975]
* TRPM6 (103219595): transient receptor potential cation channel subfamily M member 6 [K04981; EC 2.7.11.1]
* TRPM7 (103245635): transient receptor potential cation channel subfamily M member 7 [K04982; EC 2.7.11.1]
* CLCN2 (103221130): chloride voltage-gated channel 2 [K05011]
* SLC6A19 (103214924): solute carrier family 6 member 19 [K05334]
* SLC8A1 (103220428): solute carrier family 8 member A1 [K05849]
* SLC8A3 (103229257): solute carrier family 8 member A3 [K05849]
* SLC8A2 (103234942): solute carrier family 8 member A2 [K05849]
* ATP2B2 (103228005): ATPase plasma membrane Ca2+ transporting 2 [K05850; EC 7.2.2.10]
* ATP2B4 (103230273): ATPase plasma membrane Ca2+ transporting 4 [K05850; EC 7.2.2.10]
* ATP2B3 (103232787): ATPase plasma membrane Ca2+ transporting 3 [K05850; EC 7.2.2.10]
* ATP2B1 (103238835): ATPase plasma membrane Ca2+ transporting 1 [K05850; EC 7.2.2.10]
* ATOX1 (103238681): copper chaperone [K07213]
* CYBRD1 (103217305): cytochrome b reductase 1 [K08370; EC 7.2.1.3]
* VDR (103238213): vitamin D (1,25- dihydroxyvitamin D3) receptor [K08539]
* SLC9A3 (103214902): solute carrier family 9 member A3 [K12040]
* 103231794: ferritin light chain-like [K13625]
* FTL (103235006): ferritin light chain [K13625]
* SLC26A3 (103226724): solute carrier family 26 member 3 [K14078]
* SLC5A1 (103223203): solute carrier family 5 member 1 [K14158]
* SLC46A1 (103242615): solute carrier family 46 member 1 [K14613]
* SLC34A3 (103239567): solute carrier family 34 member 3 [K14683]
* SLC34A1 (103245052): solute carrier family 34 member 1 [K14683]
* SLC34A2 (103246265): solute carrier family 34 member 2 [K14683]
* SLC40A1 (103217507): solute carrier family 40 member 1 [K14685]
* SLC31A1 (103218995): solute carrier family 31 member 1 [K14686]
* SLC30A1 (103230134): solute carrier family 30 member 1 [K14688]
* SLC26A6 (103227601): solute carrier family 26 member 6 [K14704]
* SLC26A9 (103230210): solute carrier family 26 member 9 [K14706]
* SLC39A4 (103237625): solute carrier family 39 member 4 [K14710]
* S100G (103231653): S100 calcium binding protein G [K14734]
* HEPH (103232101): hephaestin [K14735; EC 1.16.3.1]
* HEPHL1 (103248251): hephaestin like 1 [K14735; EC 1.16.3.1]
* TF (103241654): transferrin [K14736]
* STEAP1 (103226588): STEAP family member 1 [K14737; EC 1.16.1.-]
* STEAP2 (103226587): STEAP2 metalloreductase [K14738; EC 1.16.1.-]
* 103226962: metallothionein-2-like [K14739]
* 103233029: metallothionein-2 [K14739]
* 103233030: metallothionein-1E-like [K14739]
* 103233031: metallothionein-1E [K14739]
* 103233032: metallothionein-2-like [K14739]
* 103233033: metallothionein-2A-like [K14739]
* 103233034: metallothionein-2-like [K14739]
* 103233035: metallothionein-1E-like [K14739]
* 103233036: metallothionein-1E-like [K14739]
* 103233038: metallothionein-1E-like [K14739]
* 103233040: metallothionein-1H-like [K14739]
* 103233041: metallothionein-1E-like [K14739]
* 103233042: metallothionein-1E-like [K14739]
* 103233043: metallothionein-1 [K14739]
* MT1X (103233044): metallothionein 1X [K14739]
* ATP7B (103214469): ATPase copper transporting beta [K17686; EC 7.2.2.8]
* ATP7A (103232236): ATPase copper transporting alpha [K17686; EC 7.2.2.8]
* SLC11A2 (103238312): solute carrier family 11 member 2 [K21398]
* HMOX2 (103227650): heme oxygenase 2 [K21418; EC 1.14.14.18]
